Mureine biosynthesis in Gallibacterium anatis UMN179

Genome GCF_000209675.1 (Gammaproteobacteria); 11 of 11 orthologous groups present.

- MurA, UDP-N-acetylglucosamine enolpyruvyl transferase (COG0766; EC 2.5.1.7): UMN179_RS05715 (WP_013745937.1, 421 aa)
  phosphoenolpyruvate + UDP-N-acetyl-alpha-D-glucosamine = UDP-N-acetyl-3-O-(1-carboxyvinyl)-alpha-D-glucosamine + phosphate
- MurB, UDP-N-acetylmuramate dehydrogenase (COG0812; 1.3.1.98): UMN179_RS06805 (WP_013746132.1, 343 aa)
  UDP-N-acetyl-alpha-D-muramate + NADP(+) = UDP-N-acetyl-3-O-(1-carboxyvinyl)-alpha-D-glucosamine + NADPH + H(+)
- MurC, UDP-N-acetylmuramate-alanine ligase (COG0773; EC 6.3.2.8): UMN179_RS02340 (WP_013745293.1, 480 aa), UMN179_RS10580 (WP_013746871.1, 458 aa)
  UDP-N-acetyl-alpha-D-muramate + L-alanine + ATP = UDP-N-acetyl-alpha-D-muramoyl-L-alanine + ADP + phosphate + H(+)
- MurD, UDP-N-acetylmuramoylalanine-D-glutamate ligase (COG0771; EC 6.3.2.9): UMN179_RS02355 (WP_013745296.1, 440 aa)
  UDP-N-acetyl-alpha-D-muramoyl-L-alanine + D-glutamate + ATP = UDP-N-acetyl-alpha-D-muramoyl-L-alanyl-D-glutamate + ADP + phosphate + H(+)
- MurE, UDP-N-acetylmuramyl tripeptide synthase (COG0769; EC 6.3.2.13): UMN179_RS02370 (WP_013745299.1, 488 aa)
  UDP-N-acetyl-alpha-D-muramoyl-L-alanyl-D-glutamate + meso-2,6-diaminopimelate + ATP = UDP-N-acetyl-alpha-D-muramoyl-L-alanyl-gamma-D-glutamyl-meso-2,6-diaminopimelate + ADP + phosphate + H(+)
- MurF, UDP-N-acetylmuramyl pentapeptide synthase (COG0770; EC 6.3.2.10): UMN179_RS02365 (WP_013745298.1, 464 aa)
  UDP-N-acetyl-alpha-D-muramoyl-L-alanyl-gamma-D-glutamyl-L-lysine + D-alanyl-D-alanine + ATP = UDP-N-acetyl-alpha-D-muramoyl-L-alanyl-gamma-D-glutamyl-L-lysyl-D-alanyl-D-alanine + ADP + phosphate + H(+)
- Rfe, UDP-N-acetylmuramyl pentapeptide phosphotransferase/UDP-N-acetylglucosamine-1-phosphate transferase (COG0472; EC 2.7.8.13): UMN179_RS02360 (WP_013745297.1, 360 aa), UMN179_RS02945 (WP_013745404.1, 359 aa)
  UDP-N-acetyl-alpha-D-muramoyl-L-alanyl-gamma-D-glutamyl-L-lysyl-D-alanyl-D-alanine + di-trans,octa-cis-undecaprenyl phosphate = Mur2Ac(oyl-L-Ala-gamma-D-Glu-L-Lys-D-Ala-D-Ala)-di-trans,octa-cis-undecaprenyl diphosphate + UMP
- MurG, UDP-N-acetylglucosamine:LPS N-acetylglucosamine transferase (COG0707; EC 2.4.1.227): UMN179_RS02345 (WP_013745294.1, 349 aa)
  Mur2Ac(oyl-L-Ala-gamma-D-Glu-L-Lys-D-Ala-D-Ala)-di-trans,octa-cis-undecaprenyl diphosphate + UDP-N-acetyl-alpha-D-glucosamine = beta-D-GlcNAc-(1->4)-Mur2Ac(oyl-L-Ala-gamma-D-Glu-L-Lys-D-Ala-D-Ala)-di-trans,octa-cis-undecaprenyl diphosphate + UDP + H(+)
- MurI, Glutamate racemase (COG0796; EC 5.1.1.3): UMN179_RS04515 (WP_013745706.1, 262 aa)
  L-glutamate = D-glutamate
- DdlA, D-alanine-D-alanine ligase (COG1181; EC 6.3.2.4): UMN179_RS02335 (WP_013745292.1, 311 aa), UMN179_RS03430 (WP_013745497.1, 757 aa)
  2 D-alanine + ATP = D-alanyl-D-alanine + ADP + phosphate + H(+)
- Alr, Alanine racemase (COG0787; EC 5.1.1.1): UMN179_RS03520 (WP_013745515.1, 357 aa)
  L-alanine = D-alanine
